Neutrophil extracellular trap formation - Balaenoptera acutorostrata scammoni (minke whale)
KEGG pathway bacu04613
Organism: Balaenoptera acutorostrata scammoni (minke whale) (Eukaryotes > Animals > Mammals > Artiodactyla)
Genes are placed on KEGG's reference pathway by orthology. The organism may not use every step.
Class: Organismal Systems > Immune system

[Interactions and regulation (reference wiring, genes placed by orthology)]
  LOC103008795 activates SYK.
  SYK activates MAP3K7.
  MAP3K7 activates MAP2K1/MAP2K2 by phosphorylation.
  MAP2K1/MAP2K2 activates MAPK1/MAPK3 by phosphorylation.
  MAPK1/MAPK3 indirectly activates the complex of CYBB + LOC102999052 + NCF1 + NCF2 + RAC1/RAC2 + NCF4.
  The complex of CYBB + LOC102999052 + NCF1 + NCF2 + RAC1/RAC2 + NCF4 activates Hydrogen peroxide/Superoxide.
  Hydrogen peroxide/Superoxide indirectly activates ELANE.
  ELANE changes state to ELANE.
  RAF1 activates MAP2K1/MAP2K2 by phosphorylation.
  TLR7/TLR8 indirectly activates the complex of CYBB + LOC102999052 + NCF1 + NCF2 + RAC1/RAC2 + NCF4.
  12-O-Tetradecanoylphorbol 13-acetate indirectly activates PRKCA/PRKCB/PRKCG.
  PRKCA/PRKCB/PRKCG activates ATG7.
  PRKCA/PRKCB/PRKCG indirectly activates the complex of CYBB + LOC102999052 + NCF1 + NCF2 + RAC1/RAC2 + NCF4.
  103002153 [IGH] group (103002153 [IGH], 103002419 [IGH], 103003240 [IGH], 103004077 [IGH]) binds LOC103009375.
  LOC103009375 binds SYK.
  SYK activates PLCB4 group (PLCB4, PLCB3, PLCB2, PLCB1, PLCG1, PLCG2) and PIK3CA group (PIK3CA, PIK3CB, PIK3CD, PIK3R1, PIK3R3, PIK3R2).
  SYK indirectly activates MAPK1/MAPK3.
  PLCB4 group activates Diacylglycerol and D-myo-Inositol 1,4,5-trisphosphate.
  Diacylglycerol activates PRKCA/PRKCB/PRKCG.
  PIK3CA group activates Phosphatidylinositol-3,4,5-trisphosphate.
  Phosphatidylinositol-3,4,5-trisphosphate activates AKT3/AKT2/AKT1 and NFKB1/RELA.
  AKT3/AKT2/AKT1 indirectly activates MTOR.
  MTOR indirectly activates ATG7.
  SRC activates LOC103009375, ITGAM/ITGB2, ITGAL/ITGB2, CLEC7A, ITGAM, CR1 and C5AR1.
  CLEC7A binds SYK.
  ITGAL/ITGB2 binds SYK.
  ITGAM/ITGB2 binds SYK.
  C5AR1 binds SYK.
  C5AR1 indirectly activates Calcium cation.
  Calcium cation indirectly activates PADI4.
  PADI4 changes state to PADI4.
  CR1 binds SYK.
  CR1 indirectly activates Calcium cation.
  ITGAM binds SYK.
  ITGAM indirectly activates Calcium cation.
  VDAC1 group (VDAC1, VDAC2, VDAC3, SLC25A4, SLC25A6, SLC25A5, SLC25A31, PPIF, LOC130705064, LOC103004908, LOC103012727) indirectly activates Hydrogen peroxide/Superoxide.
  MPO changes state to MPO.
  beta-D-Glucan activates ITGAM/ITGB2 and ITGAL/ITGB2.
  beta-D-Glucan activates CLEC7A.
  Mannan activates ITGAM/ITGB2 and ITGAL/ITGB2.
  C3 activates ITGAM.
  C3 activates CR1.
  C5 activates C5AR1.
  Lipopolysaccharide activates TLR2 and TLR4.
  TLR4 indirectly activates MAPK13 group (MAPK13, MAPK14, MAPK11, MAPK12, 102999798 [P38]).
  TLR2 indirectly activates MAPK1/MAPK3.
  The complex of ITGA2B + ITGB3 binds FGA/FGB/FGG.
  FGA/FGB/FGG binds ITGAM/ITGB2.
  HMGB1 activates TLR2 and TLR4.
  VWF binds ITGAM/ITGB2.
  103012084 [CASP4] activates GSDMD.
  SELP activates SELPLG.
  HMGB1 activates AGER.
  CASP1 activates GSDMD.

[Genes]
  PIK3CA (103012691): phosphatidylinositol-4,5-bisphosphate 3-kinase catalytic subunit alpha [K00922; EC 2.7.1.153]
  PIK3CB (103012931): phosphatidylinositol-4,5-bisphosphate 3-kinase catalytic subunit beta [K00922; EC 2.7.1.153]
  PIK3CD (103014043): phosphatidylinositol-4,5-bisphosphate 3-kinase catalytic subunit delta [K00922; EC 2.7.1.153]
  PLCG1 (103016663): phospholipase C gamma 1 [K01116; EC 3.1.4.11]
  CTSG (103009512): cathepsin G [K01319; EC 3.4.21.20]
  103010195: cathepsin G-like [K01319; EC 3.4.21.20]
  ELANE (103003856): elastase, neutrophil expressed [K01327; EC 3.4.21.37]
  CASP1 (103013120): caspase-1-like [K01370; EC 3.4.22.36]
  NFKB1 (102999230): nuclear factor kappa B subunit 1 [K02580]
  PIK3R1 (103007464): phosphoinositide-3-kinase regulatory subunit 1 [K02649]
  PIK3R3 (103008077): phosphoinositide-3-kinase regulatory subunit 3 [K02649]
  PIK3R2 (103009307): phosphoinositide-3-kinase regulatory subunit 2 [K02649]
  PRKCA (103004532): protein kinase C alpha [K02677; EC 2.7.11.13]
  VWF (103021101): von Willebrand factor [K03900]
  FGA (103000357): fibrinogen alpha chain [K03903]
  FGB (103000076): fibrinogen beta chain [K03904]
  FGG (103005528): fibrinogen gamma-B chain-like [K03905]
  C3 (103011779): complement C3 [K03990]
  C5 (103010283): complement C5 [K03994]
  C5AR1 (103000958): complement C5a receptor 1 [K04010]
  CR1 (102998630): complement C3b/C4b receptor 1 (Knops blood group) [K04011]
  RAF1 (103014337): Raf-1 proto-oncogene, serine/threonine kinase [K04366; EC 2.7.11.1]
  MAP2K1 (103017381): mitogen-activated protein kinase kinase 1 [K04368; EC 2.7.12.2]
  MAP2K2 (103018627): mitogen-activated protein kinase kinase 2 [K04369; EC 2.7.12.2]
  MAPK1 (102999619): mitogen-activated protein kinase 1 [K04371; EC 2.7.11.24]
  MAPK3 (103002590): mitogen-activated protein kinase 3 [K04371; EC 2.7.11.24]
  RAC1 (103007995): ras-related C3 botulinum toxin substrate 1 (rho family, small GTP binding protein Rac1) [K04392]
  103012084: caspase-13-like [K04394; EC 3.4.22.57, 3.4.22.64]
  MAP3K7 (103019299): mitogen-activated protein kinase kinase kinase 7 [K04427; EC 2.7.11.25]
  102999798: mitogen-activated protein kinase 12-like [K04441; EC 2.7.11.24]
  MAPK13 (103002378): mitogen-activated protein kinase 13 [K04441; EC 2.7.11.24]
  MAPK14 (103008537): mitogen-activated protein kinase 14 [K04441; EC 2.7.11.24]
  MAPK11 (103009561): p38 MAP kinase [K04441; EC 2.7.11.24]
  MAPK12 (103009947): mitogen-activated protein kinase 12 [K04441; EC 2.7.11.24]
  AKT3 (103002026): AKT serine/threonine kinase 3 [K04456; EC 2.7.11.1]
  AKT2 (103004139): AKT serine/threonine kinase 2 [K04456; EC 2.7.11.1]
  AKT1 (103013147): AKT serine/threonine kinase 1 [K04456; EC 2.7.11.1]
  RELA (103019614): RELA proto-oncogene, NF-kB subunit [K04735]
  CLCN3 (103018084): chloride channel 3/4/5 [K05012]
  CLCN5 (103020132): chloride channel 3/4/5 [K05012]
  TLR7 (103018679): toll-like receptor 7 [K05404]
  ACTG1 (103005004): actin gamma 1 [K05692]
  ACTB (103015338): actin beta [K05692]
  SRC (103001801): SRC proto-oncogene, non-receptor tyrosine kinase [K05704; EC 2.7.10.2]
  ITGAL (103015686): integrin subunit alpha L [K05718]
  SYK (103013608): spleen associated tyrosine kinase [K05855; EC 2.7.10.2]
  PLCB4 (102997432): phospholipase C beta 4 [K05858; EC 3.1.4.11]
  PLCB3 (103006361): phospholipase C beta 3 [K05858; EC 3.1.4.11]
  PLCB2 (103007077): phospholipase C beta 2 [K05858; EC 3.1.4.11]
  PLCB1 (103020805): phospholipase C beta 1 [K05858; EC 3.1.4.11]
  PLCG2 (103014764): phospholipase C gamma 2 [K05859; EC 3.1.4.11]
  VDAC1 (103017981): voltage dependent anion channel 1 [K05862]
  LOC130705064 (130705064): voltage-dependent anion channel protein 1 [K05862]
  SLC25A4 (102999263): solute carrier family 25 member 4 [K05863]
  SLC25A6 (103009487): solute carrier family 25 member 6 [K05863]
  SLC25A5 (103012312): solute carrier family 25 member 5 [K05863]
  SLC25A31 (103012461): solute carrier family 25 member 31 [K05863]
  HDAC1 (102998477): histone deacetylase 1 [K06067; EC 3.5.1.98]
  103000794: probable histone deacetylase 1-B-like [K06067; EC 3.5.1.98]
  HDAC2 (103015711): histone deacetylase 2 [K06067; EC 3.5.1.98]
  GP1BA (103010813): glycoprotein Ib platelet alpha subunit [K06261]
  ITGAM (103004729): integrin subunit alpha M [K06461]
  LOC103008795 (103008795): low affinity immunoglobulin gamma Fc region receptor III-like [K06463]
  ITGB2 (103008120): integrin subunit beta 2 [K06464]
  LOC103009375 (103009375): low affinity immunoglobulin gamma Fc region receptor II-like [K06472]
  ITGA2B (102999724): integrin subunit alpha 2b [K06476]
  ITGB3 (103005345): integrin subunit beta 3 [K06493]
  SELP (103011900): selectin P [K06496]
  SELPLG (103016056): selectin P ligand [K06544]
  103002153: putative V-set and immunoglobulin domain-containing-like protein IGHV4OR15-8-like [K06856]
  103002419: putative V-set and immunoglobulin domain-containing-like protein IGHV4OR15-8-like [K06856]
  103003240: putative V-set and immunoglobulin domain-containing-like protein IGHV4OR15-8-like [K06856]
  103004077: putative V-set and immunoglobulin domain-containing-like protein IGHV4OR15-8-like [K06856]
  MTOR (103004460): mechanistic target of rapamycin [K07203; EC 2.7.11.1]
  RAC2 (103006132): ras-related C3 botulinum toxin substrate 2 (rho family, small GTP binding protein Rac2) [K07860]
  LOC102999052 (102999052): cytochrome b-245 light chain-like [K08009]
  NCF2 (103008623): neutrophil cytosolic factor 2 [K08010]
  NCF1 (103021081): neutrophil cytosol factor 1-like [K08011]
  NCF4 (103009351): neutrophil cytosolic factor 4 [K08012]
  ATG7 (103010258): autophagy related 7 [K08337]
  PPIF (103015321): peptidylprolyl isomerase F [K09565; EC 5.2.1.8]
  AQP9 (103009444): aquaporin 9 [K09877]
  CLEC7A (103009595): C-type lectin domain family 7 member A [K10074]
  TLR2 (102998386): toll like receptor 2 [K10159]
  TLR4 (103015759): toll like receptor 4 [K10160]
  TLR8 (103018208): toll like receptor 8 [K10170]
  MPO (103004965): myeloperoxidase [K10789; EC 1.11.2.2]
  HMGB1 (103011749): high mobility group box 1 [K10802]
  102997204: histone H2A.J-like [K11251]
  102998434: histone H2A type 1-like [K11251]
  103000781: histone H2A type 3-like [K11251]
  103002265: core histone macro-H2A.1-like [K11251]
  103002779: histone H2A.V-like [K11251]
  103003484: histone H2A type 1-like [K11251]
  103003770: histone H2A type 1-J-like [K11251]
  103006229: histone H2A type 1-A-like [K11251]
  103008541: histone H2A type 1-like [K11251]
  103009613: histone H2A type 1-like [K11251]
  103010485: histone H2A type 1-like [K11251]
  103011068: histone H2A type 1-J-like [K11251]
  103011638: histone H2A type 1-like [K11251]
  103015848: histone H2A type 1-like [K11251]
  103017252: histone H2A type 1-C-like [K11251]
  103017514: histone H2AX-like [K11251]
  103018010: histone H2A type 2-A-like [K11251]
  103018418: histone H2A-Bbd type 2/3-like [K11251]
  103018846: histone H2A type 2-A-like [K11251]
  103019059: core histone macro-H2A.2-like [K11251]
  103019280: histone H2A.Z-like [K11251]
  103019303: histone H2A type 1-like [K11251]
  103019385: histone H2A.J-like [K11251]
  103019656: histone H2A type 2-B-like [K11251]
  103020116: histone H2A type 1-like [K11251]
  102997897: histone H2B.3, sperm-like [K11252]
  LOC102998612 (102998612): histone H2B [K11252]
  LOC102998884 (102998884): histone H2B type 1-L-like [K11252]
  LOC103000493 (103000493): histone H2B type 3-B-like [K11252]
  LOC103002676 (103002676): histone H2B type 1-A-like [K11252]
  LOC103002948 (103002948): histone H2B type 1-A-like [K11252]
  LOC103003205 (103003205): histone H2B type 1-J-like [K11252]
  LOC103004037 (103004037): histone H2B type 1-K-like [K11252]
  LOC103005469 (103005469): histone H2B type F-M-like [K11252]
  LOC103010190 (103010190): histone H2B type 1-N-like [K11252]
  LOC103010782 (103010782): histone H2B type 2-F-like [K11252]
  LOC103015570 (103015570): histone H2B type 1-B-like [K11252]
  LOC103016974 (103016974): histone H2B type 1-like [K11252]
  LOC103017256 (103017256): histone H2B type 2-F-like [K11252]
  LOC103018003 (103018003): histone H2B type 1-M-like [K11252]
  LOC103018292 (103018292): histone H2B type 1-M-like [K11252]
  LOC103018297 (103018297): histone H2B type 2-E-like [K11252]
  LOC103018579 (103018579): histone H2B type 2-E-like [K11252]
  LOC103019119 (103019119): histone H2B type 2-E-like [K11252]
  LOC103019413 (103019413): histone H2B-like [K11252]
  LOC103019568 (103019568): histone H2B type 1-like [K11252]
  LOC103019838 (103019838): histone H2B type 1-like [K11252]
  LOC103020690 (103020690): histone H2B [K11252]
  LOC130708588 (130708588): histone H2B [K11252]
  102997511: histone H3-like [K11253]
  102998156: uncharacterized LOC102998156 [K11253]
  103000311: histone H3.3-like [K11253]
  H3-4 (103001056): histone H3.1-like [K11253]
  103008837: histone H3.1-like [K11253]
  103009128: histone H3.1-like [K11253]
  103010562: histone H3.3-like [K11253]
  103010675: histone H3-like centromeric protein cid-like [K11253]
  103011144: histone H3.3-like [K11253]
  103011346: histone H3.1-like [K11253]
  103014184: histone H3.1-like [K11253]
  103017106: histone H3.3-like [K11253]
  103017730: histone H3.2-like [K11253]
  103019017: histone H3.1-like [K11253]
  103020394: histone H3.1-like [K11253]
  103020402: histone H3-like centromeric protein CSE4-like [K11253]
  102997494: histone H4-like [K11254]
  102997883: histone H4-like [K11254]
  102999720: histone H4-like [K11254]
  103000003: histone H4-like [K11254]
  103004316: histone H4-like [K11254]
  103016424: uncharacterized LOC103016424 [K11254]
  HAT1 (103014842): histone acetyltransferase 1 [K11303; EC 2.3.1.48]
  HDAC3 (103013037): histone deacetylase 3 [K11404; EC 3.5.1.98]
  HDAC8 (103005377): histone deacetylase 8 [K11405; EC 3.5.1.98]
  HDAC8 (103017578): histone deacetylase 8-like [K11405; EC 3.5.1.98]
  HDAC5 (103005269): histone deacetylase 5 [K11406; EC 3.5.1.98]
  HDAC4 (103006122): histone deacetylase 4 [K11406; EC 3.5.1.98]
  HDAC6 (103007075): histone deacetylase 6 [K11407; EC 3.5.1.98]
  HDAC7 (103006780): histone deacetylase 7 [K11408; EC 3.5.1.98]
  HDAC9 (103001313): histone deacetylase 9 [K11409; EC 3.5.1.98]
  HDAC11 (103015316): histone deacetylase 11 [K11418; EC 3.5.1.98]
  LOC103009700 (103009700): cathelicidin antimicrobial peptide [K13916]
  LOC103016277 (103016277): cathelicidin antimicrobial peptide [K13916]
  LOC103016278 (103016278): cathelicidin antimicrobial peptide [K13916]
  LOC130708996 (130708996): cathelicidin antimicrobial peptide [K13916]
  LOC130709074 (130709074): cathelicidin antimicrobial peptide [K13916]
  LOC130709075 (130709075): cathelicidin antimicrobial peptide [K13916]
  VDAC2 (103000396): voltage dependent anion channel 2 [K15040]
  LOC103004908 (103004908): voltage-dependent anion channel protein 3 [K15041]
  LOC103012727 (103012727): voltage-dependent anion-selective channel protein 3-like [K15041]
  VDAC3 (103013826): voltage dependent anion channel 3 [K15041]
  HDAC10 (103007516): histone deacetylase 10 [K18671; EC 3.5.1.98]
  PRKCB (103012542): protein kinase C beta [K19662; EC 2.7.11.13]
  PRKCG (103017540): protein kinase C gamma [K19663; EC 2.7.11.13]
  AGER (103013422): receptor for advanced glycosylation end products [K19722]
  GSDMD (103007502): gasdermin D [K20917]
  CYBB (103009523): cytochrome b-245 heavy chain-like [K21421; EC 1.-.-.-]
  AZU1 (103017510): azurocidin 1 [K24665]
  PADI4 (103012959): peptidyl arginine deiminase 4 [K24669; EC 3.5.3.15]
